Fatty acid beta-oxidation in Humibacter ginsenosidimutans

Class: Lipid metabolism. Proteins placed by automatic annotation (unreviewed entries).

Member: 3-hydroxyacyl-CoA dehydrogenase (EC 1.1.1.35). Genes: FPZ11_02910 (A0A5B8M9B8)
  a (3S)-3-hydroxyacyl-CoA + NAD(+) = a 3-oxoacyl-CoA + NADH + H(+) [RHEA:22432]
